One subsystem of EMBL GEMs Mycobacterium terrae CIP 104321, a genome-scale metabolic model of Mycobacterium terrae CIP 104321: 54 reactions and 32 genes.
The model file names no subsystems; reactions are grouped by the subsystem or pathway that their identifiers have in BiGG, VMH, KEGG or MetaCyc, so a group may be only a fragment of its pathway.

reaction | equation | compartment | EC | gene rule | PMID
2 Phosphoglycolate transport inout via proton symport | H+ [extracellular space] + 2-Phosphoglycolate [extracellular space] <=> 2-Phosphoglycolate [cytosol] + H+ [cytosol] | several | - | - | -
L arabinitol transport via passive diffusion | L Arabinitol [extracellular space] <=> L Arabinitol [cytosol] | several | - | - | -
ACYSBMNt | Acetyl-cystine-bimane [cytosol] <=> Acetyl-cystine-bimane [extracellular space] | several | - | - | -
L-arabinose transport via proton symport | L-Arabinose [extracellular space] + H+ [extracellular space] <=> L-Arabinose [cytosol] + H+ [cytosol] | several | - | - | -
L asparagine reversible transport via proton symport | L-Asparagine [extracellular space] + H+ [extracellular space] <=> L-Asparagine [cytosol] + H+ [cytosol] | several | - | WP_085260711.1 | -
BMNt | Bimane [cytosol] <=> Bimane [extracellular space] | several | - | - | -
Calcium efflux  via ABC system | ATP [cytosol] + Calcium [cytosol] + H2O [cytosol] => ADP [cytosol] + H+ [cytosol] + Phosphate [cytosol] + Calcium [extracellular space] | several | 3.6.3, 3.6.3.8 | WP_085259027.1 | -
Cadmium transport out via ABC system | ATP [cytosol] + Cadmium [cytosol] + H2O [cytosol] => ADP [cytosol] + H+ [cytosol] + Phosphate [cytosol] + Cadmium [extracellular space] | several | 3.6.3.46 | WP_085259117.1 | -
Cadminum transport out via antiport | Cadmium [cytosol] + H+ [extracellular space] + Potassium [extracellular space] => H+ [cytosol] + Potassium [cytosol] + Cadmium [extracellular space] | several | - | WP_085260738.1 | -
Choline sulfate transport in via ABC system | ATP [cytosol] + H2O [cytosol] + Choline sulfate [extracellular space] => ADP [cytosol] + H+ [cytosol] + Phosphate [cytosol] + Choline sulfate [cytosol] | several | - | - | -
Citrate transport in via Ni complex | Citrate [extracellular space] + H+ [extracellular space] + Nickel [extracellular space] => Citrate [cytosol] + H+ [cytosol] + Nickel [cytosol] | several | - | - | -
Cobalt (Co+2) transport via diffusion (extracellular to cytoplasm) | Co2+ [cytosol] <=> Co2+ [extracellular space] | several | - | WP_085261243.1 | -
Crotonobetaine transport in via ABC system | ATP [cytosol] + H2O [cytosol] + Crotonobetaine [extracellular space] => ADP [cytosol] + Crotonobetaine [cytosol] + H+ [cytosol] + Phosphate [cytosol] | several | - | - | -
Diacetyl transport out via proton antiport | H+ [extracellular space] + Diacetyl [cytosol] => H+ [cytosol] + Diacetyl [extracellular space] | several | - | - | -
Iron (II) transport via ABC system | ATP [cytosol] + H2O [cytosol] + Fe2+ [extracellular space] => ADP [cytosol] + Fe2+ [cytosol] + H+ [cytosol] + Phosphate [cytosol] | several | - | WP_085260266.1 or (WP_085259662.1 and WP_085259700.1) | -
Iron (III) transport via ABC system | ATP [cytosol] + H2O [cytosol] + Fe3+ [extracellular space] => ADP [cytosol] + Fe3+ [cytosol] + H+ [cytosol] + Phosphate [cytosol] | several | 3.6.3.30 | WP_085259662.1 and WP_085259700.1 | -
Folate transport via proton simport | H+ [extracellular space] + Folate [extracellular space] <=> H+ [cytosol] + Folate [cytosol] | several | - | - | -
D galactose transport in via proton symport | D-Galactose [extracellular space] + H+ [extracellular space] => D-Galactose [cytosol] + H+ [cytosol] | several | - | WP_085259916.1 | -
D-galacturonate transport via proton symport, reversible | D-Galacturonate [extracellular space] + H+ [extracellular space] <=> D-Galacturonate [cytosol] + H+ [cytosol] | several | - | WP_085262141.1 | -
D-glucose transport via ABC system | ATP [cytosol] + H2O [cytosol] + D-Glucose [extracellular space] => ADP [cytosol] + D-Glucose [cytosol] + H+ [cytosol] + Phosphate [cytosol] | several | 3.6.3.17 | WP_085261245.1 and WP_085261246.1 and WP_085261247.1 | -
D-glucuronate transport via proton symport, reversible | D-Glucuronate [extracellular space] + H+ [extracellular space] <=> D-Glucuronate [cytosol] + H+ [cytosol] | several | - | WP_085262141.1 | -
L-glutamine transport via ABC system | ATP [cytosol] + H2O [cytosol] + L-Glutamine [extracellular space] => ADP [cytosol] + L-Glutamine [cytosol] + H+ [cytosol] + Phosphate [cytosol] | several | 3.6.3.21 | - | -
Glycine betaine transport via proton symport, reversible | Glycine betaine [extracellular space] + H+ [extracellular space] <=> Glycine betaine [cytosol] + H+ [cytosol] | several | - | - | -
Glycogen transport in | Glycogen [extracellular space] => Glycogen [cytosol] | several | - | - | -
Hexanesulfonate transport via ABC system | ATP [cytosol] + H2O [cytosol] + Hexanesulfonate [extracellular space] => ADP [cytosol] + H+ [cytosol] + Phosphate [cytosol] + Hexanesulfonate [cytosol] | several | - | - | -
Ydroxyphenylacetate transport in via proton symporter | H+ [extracellular space] + 4-Hydroxyphenylacetate [extracellular space] <=> H+ [cytosol] + 4-Hydroxyphenylacetate [cytosol] | several | - | WP_085262460.1 | -
Indoleacetaldehyde transport  extracellular | Indole 3 acetaldehyde [cytosol] <=> Indole 3 acetaldehyde [extracellular space] | several | - | - | -
Lactose transport via ABC system (import) | ATP [cytosol] + H2O [cytosol] + Lactose [extracellular space] => ADP [cytosol] + H+ [cytosol] + Lactose [cytosol] + Phosphate [cytosol] | several | - | WP_085261137.1 and WP_085261139.1 and WP_085261140.1 | -
L LACt3 | L-Lactate [cytosol] + H+ [extracellular space] => H+ [cytosol] + L-Lactate [extracellular space] | several | - | WP_085259148.1 | -
Maltose transport via ABC system | ATP [cytosol] + H2O [cytosol] + Maltose [extracellular space] => ADP [cytosol] + H+ [cytosol] + Maltose [cytosol] + Phosphate [cytosol] | several | 3.6.3.19 | WP_085261245.1 and WP_085261246.1 and WP_085261247.1 | -
MALTHPabc | ATP [cytosol] + H2O [cytosol] + Maltoheptaose [extracellular space] => ADP [cytosol] + H+ [cytosol] + Maltoheptaose [cytosol] + Phosphate [cytosol] | several | - | WP_085261245.1 and WP_085261246.1 and WP_085261247.1 | -
Magnesium transport in/out via permease (no H+) | Magnesium [extracellular space] => Magnesium [cytosol] | several | - | WP_085261243.1 or WP_085262363.1 | -
Manganese transport in via proton symport | H+ [extracellular space] + Mn2+ [extracellular space] => H+ [cytosol] + Mn2+ [cytosol] | several | - | WP_085261184.1 | -
Nitrate transport in via nitrite antiport | Nitrite [cytosol] + Nitrate [extracellular space] => Nitrate [cytosol] + Nitrite [extracellular space] | several | - | WP_085262064.1 | -
O-antigen unit (O5) translocase | H+ [periplasm] + Undecaprenyl diphosphate galactose-rhamnose-mannose-abequose-acetyl [cytosol] => H+ [cytosol] + Undecaprenyl diphosphate galactose-rhamnose-mannose-abequose-acetyl [periplasm] | several | - | - | -
O-antigen unit (O5) translocase | Undecaprenyl diphosphate galactose-rhamnose-mannose-abequose-acetyl [periplasm] => Undecaprenyl diphosphate galactose-rhamnose-mannose-abequose-acetyl [extracellular space] | several | - | - | -
Pdima translocase | Phthiocerol dimycocerosate A (Mtb) [cytosol] => Phthiocerol dimycocerosate A (Mtb) [extracellular space] | several | - | WP_085259561.1 | -
L phenylalanine reversible transport via proton symport | H+ [extracellular space] + L-Phenylalanine [extracellular space] <=> H+ [cytosol] + L-Phenylalanine [cytosol] | several | - | - | -
Phosphate transport via ABC system | ATP [cytosol] + H2O [cytosol] + Phosphate [extracellular space] => ADP [cytosol] + H+ [cytosol] + 2 Phosphate [cytosol] | several | 3.6.3.27 | WP_085259147.1 or WP_085261399.1 or WP_085261647.1 | -
Ppdima translocase | Phenol phthiocerol dimycocerosate (Mtb) [cytosol] => Phenol phthiocerol dimycocerosate (Mtb) [extracellular space] | several | - | WP_085259561.1 | -
D-ribose transport via ABC system | ATP [cytosol] + H2O [cytosol] + D-Ribose [extracellular space] => ADP [cytosol] + H+ [cytosol] + Phosphate [cytosol] + D-Ribose [cytosol] | several | 3.6.3.17 | WP_085261245.1 and WP_085261246.1 and WP_085261247.1 | -
SKMt2 | H+ [extracellular space] + Shikimate [extracellular space] <=> H+ [cytosol] + Shikimate [cytosol] | several | - | WP_085260557.1 | -
Sulfur diffusion | Sulfur [extracellular space] <=> Sulfur [cytosol] | several | - | none (spontaneous) | -
Sulfate transport via ABC system | ATP [cytosol] + H2O [cytosol] + Sulfate [extracellular space] => ADP [cytosol] + H+ [cytosol] + Phosphate [cytosol] + Sulfate [cytosol] | several | 3.6.3.25 | WP_085259641.1 and WP_085259642.1 and WP_085259643.1 and WP_085259644.1 | -
Tartrate/succinate antiporter | Succinate [cytosol] + L-tartrate [extracellular space] <=> L-tartrate [cytosol] + Succinate [extracellular space] | several | - | WP_085262460.1 | -
L threonine reversible transport via proton symport | H+ [extracellular space] + L-Threonine [extracellular space] <=> H+ [cytosol] + L-Threonine [cytosol] | several | - | WP_085259275.1 | -
Trehalose  transport via ABC system | ATP [cytosol] + H2O [cytosol] + Trehalose [extracellular space] => ADP [cytosol] + H+ [cytosol] + Phosphate [cytosol] + Trehalose [cytosol] | several | - | WP_085261245.1 and WP_085261246.1 and WP_085261247.1 | -
Trehalose transport via PEP:Pyr PTS | Phosphoenolpyruvate [cytosol] + Trehalose [extracellular space] => Pyruvate [cytosol] + Alpha,alpha'-Trehalose 6-phosphate [cytosol] | several | 2.7.1.69 | - | -
Thiosulfate transport via ABC system | ATP [cytosol] + H2O [cytosol] + Thiosulfate [extracellular space] => ADP [cytosol] + H+ [cytosol] + Phosphate [cytosol] + Thiosulfate [cytosol] | several | 3.6.3.25 | WP_085259641.1 and WP_085259642.1 and WP_085259643.1 and WP_085259644.1 | -
D-xylose transport via ABC system | ATP [cytosol] + H2O [cytosol] + D-Xylose [extracellular space] => ADP [cytosol] + H+ [cytosol] + Phosphate [cytosol] + D-Xylose [cytosol] | several | - | WP_085261245.1 and WP_085261246.1 and WP_085261247.1 | -
Citrate transport in via Zn complex | Citrate [extracellular space] + H+ [extracellular space] + Zinc [extracellular space] => Citrate [cytosol] + H+ [cytosol] + Zinc [cytosol] | several | - | - | -
Zinc transport out via antiport | Zinc [cytosol] + H+ [extracellular space] + Potassium [extracellular space] => H+ [cytosol] + Potassium [cytosol] + Zinc [extracellular space] | several | - | WP_085260738.1 | -
Copper transport via ABC system | ATP [cytosol] + H2O [cytosol] + Cu2+ [extracellular space] => ADP [cytosol] + Cu2+ [cytosol] + H+ [cytosol] + Phosphate [cytosol] | several | 3.6.3.4 | WP_085260923.1 | -
Copper export via ATPase | ATP [cytosol] + Cu2+ [cytosol] + H2O [cytosol] => ADP [cytosol] + H+ [cytosol] + Phosphate [cytosol] + Cu2+ [extracellular space] | several | 3.6.3.4 | WP_085259117.1 or WP_085260923.1 | -

Subsystem: Transport